BTN3A1
Organism: Homo sapiens
Evidence: text mining, prediction, high-throughput screens or automatic expansion of pathway diagrams; not curated as such by hand
Identifier: O00481
Protein name: Butyrophilin subfamily 3 member A1

Text-mined or predicted regulation:
Transcription factors without a cited paper, each regulates transcription of BTN3A1: CEBPA, EGR1, FOS, HNF4A, ZNF263 [PAZAR, DoRothEA confidence D]; IRF2 [HOCOMOCO, ReMap, DoRothEA confidence C]; RFX5 [ARACNe-GTEx, ENCODE-proximal, HOCOMOCO, ReMap, DoRothEA confidence B]; ZNF318 [ReMap, DoRothEA confidence D]